DIMBOA-glucoside biosynthesis

Organism: Phaseolus vulgaris
Source: CommonbeanCyc enzyme list, placed on PMN pathways by enzyme name (computationally predicted pathway/genome database)

Identifier: PWY-6950
Synonyms: DIMBOA biosynthesis
Pathway class: Phytoalexin Biosynthesis
Linked pathways: DIMBOA-β-D-glucoside -> S-adenosyl-L-methionine + DIMBOA-β-D-glucoside => H+ + HMDBOA-Glc + S-adenosyl-L-homocysteine; DIBOA-glucoside biosynthesis
Expected taxonomic range: Magnoliopsida
Expected taxonomic range: Magnoliopsida
References: PMID 18192444, 12359519, 19577780, 10804466, 12239364

Summary (from the reference record of this pathway):
General Background Benzoxazinoids were identified in the early 1960s as secondary metabolites of the grasses (including the major agricultural crops maize (Zea mays), wheat (Triticum aestivum), and rye (Secale cereale)) that function as natural pesticides and exhibit allelopathic properties [PMID 10804466]. Benzoxazinoids are synthesized in two subfamilies of the Poaceae and sporadically in single species of the dicots [PMID 19577780]. They play an important role in defense against pests such as insects, pathogenic fungi and bacteria. The most common benzoxazinoids are DIBOA and DIMBOA. Since the aglycone benzoxazinoids are autotoxic, they are stored in glucosylated forms that have reduced chemical reactivity [PMID 10804466]. The glucosides are stored in the vacuoles [PMID 12239364]. This allows the plants to store the toxic compounds in anticipation of pathogen attacks, prompting the suggestion to name these compounds "phytoanticipins". For the sythesis of DIBOA-β-D-glucoside, please see DIBOA-glucoside biosynthesis. About This Pathway While DIBOA is the main benzoxazinoid in some plants, including barley, in most other benzoxazinoid-producing plants, such as maize, DIBOA-β-D-glucoside is further converted to DIMBOA-β-D-glucoside [PMID 19577780] by a two-step hydroxylation/methylation at position C7, catalyzed by Bx6 and Bx7, respectively [PMID 18192444]. In addition, DIMBOA-β-D-glucoside has been reported to be further methylated in maize into HMDBOA-glucoside [PMID 12359519]. HMDBOA-glucoside is relatively lipophilic amongst benzoxazinoid glucosides, a property that may affect its absorption by pathogens at the site of interaction [PMID 12359519]. A number of defense reaction elicitors (chitin and chitosan fragments, heavy metal ions such as copper and jasmonic acid) have been shown to lead to the production of HDMBOA-glucoside in wheat, maize and Job's Tears plants [PMID 11314951, 12359519].

Steps:
1. DIBOA-β-D-glucoside + dioxygen + 2-oxoglutarate => TRIBOA-β-D-glucoside + succinate + CO2 (EC 1.14.11.59; RXN-6685)
   enzyme: DIMBOA-glucoside dioxygenase, encoded by Phvul.003G020000
2. S-adenosyl-L-methionine + TRIBOA-β-D-glucoside => DIMBOA-β-D-glucoside + S-adenosyl-L-homocysteine + H+ (EC 2.1.1.241; RXN-6687)
   no enzyme is linked to this step in the database

Genes (1): Phvul.003G020000
